AMP biosynthesis via de novo pathway in Sphingopyxis witflariensis

Class: Purine metabolism. Proteins placed by automatic annotation (unreviewed entries).

Sub-pathway: AMP from IMP
Step 1 of 2: adenylosuccinate synthase (EC 6.3.4.4). Genes: purA (CDQ91_19715, A0A246JEX8)
  IMP + L-aspartate + GTP = N(6)-(1,2-dicarboxyethyl)-AMP + GDP + phosphate + 2 H(+) [RHEA:15753]
Step 2 of 2: adenylosuccinate lyase (EC 4.3.2.2). Genes: CDQ91_02650 (A0A246K5Q2)
  (2S)-2-[5-amino-1-(5-phospho-beta-D-ribosyl)imidazole-4-carboxamido]succinate = 5-amino-1-(5-phospho-beta-D-ribosyl)imidazole-4-carboxamide + fumarate [RHEA:23920]
  N(6)-(1,2-dicarboxyethyl)-AMP = fumarate + AMP [RHEA:16853]
